# Solute transport > carrier-mediated transport > DMT superfamily > NST-TPT group > nucleotide sugar transporter (GONST1/2/3/4)

Organism: Miscanthus sinensis
Source: MapMan bin assignment (PLAZA 5.0)

Genes assigned to this bin (11):
Misin01G022200 Misin01G437400 Misin02G018100 Misin02G431700 Misin03G138700 Misin04G149900 Misin07G207300 Misin07G246400 Misin13G000300 Misin13G169100 Misin19G114600

Identifier: 24.2.1.1.4
Parent bin: Solute transport > carrier-mediated transport > DMT superfamily > NST-TPT group
